Peptidoglycan biosynthesis in Mycolicibacterium arabiense

Class: Cell wall biogenesis. Proteins placed by automatic annotation (unreviewed entries).

Member: D-alanine--D-alanine ligase (EC 6.3.2.4). Genes: ddl (MARA_19240, A0A7I7RWS5)
  2 D-alanine + ATP = D-alanyl-D-alanine + ADP + phosphate + H(+) [RHEA:11224]
Member: UDP-N-acetylmuramate dehydrogenase (EC 1.3.1.98). Genes: murB (MARA_31490, A0A7I7RZP6)
  UDP-N-acetyl-alpha-D-muramate + NADP(+) = UDP-N-acetyl-3-O-(1-carboxyvinyl)-alpha-D-glucosamine + NADPH + H(+) [RHEA:12248]
Member: UDP-N-acetylmuramoyl-L-alanine--D-glutamate ligase (EC 6.3.2.9). Genes: murD (MARA_13720, A0A7I7RTH2)
  UDP-N-acetyl-alpha-D-muramoyl-L-alanine + D-glutamate + ATP = UDP-N-acetyl-alpha-D-muramoyl-L-alanyl-D-glutamate + ADP + phosphate + H(+) [RHEA:16429]
Member: UDP-N-acetylglucosamine 1-carboxyvinyltransferase (EC 2.5.1.7). Genes: murA (MARA_56910, A0A7I7S6B1)
  phosphoenolpyruvate + UDP-N-acetyl-alpha-D-glucosamine = UDP-N-acetyl-3-O-(1-carboxyvinyl)-alpha-D-glucosamine + phosphate [RHEA:18681]
Member: UDP-N-acetylmuramate--L-alanine ligase (EC 6.3.2.8). Genes: murC (MARA_05400, A0A7I7RR89)
  UDP-N-acetyl-alpha-D-muramate + L-alanine + ATP = UDP-N-acetyl-alpha-D-muramoyl-L-alanine + ADP + phosphate + H(+) [RHEA:23372]
Member: UDP-N-acetylmuramoyl-L-alanyl-D-glutamate--2,6-diaminopimelate ligase (EC 6.3.2.13). Genes: murE_1 (MARA_05350, A0A7I7RRD7)
  UDP-N-acetyl-alpha-D-muramoyl-L-alanyl-D-glutamate + meso-2,6-diaminopimelate + ATP = UDP-N-acetyl-alpha-D-muramoyl-L-alanyl-gamma-D-glutamyl-meso-2,6-diaminopimelate + ADP + phosphate + H(+) [RHEA:23676]
Member: peptidoglycan glycosyltransferase (EC 2.4.99.28). Genes: ftsW (MARA_05380, A0A7I7RSA8)
  [GlcNAc-(1->4)-Mur2Ac(oyl-L-Ala-gamma-D-Glu-L-Lys-D-Ala-D-Ala)](n)-di-trans,octa-cis-undecaprenyl diphosphate + beta-D-GlcNAc-(1->4)-Mur2Ac(oyl-L-Ala-gamma-D-Glu-L-Lys-D-Ala-D-Ala)-di-trans,octa-cis-undecaprenyl diphosphate = [GlcNAc-(1->4)-Mur2Ac(oyl-L-Ala-gamma-D-Glu-L-Lys-D-Ala-D-Ala)](n+1)-di-trans,octa-cis-undecaprenyl diphosphate + di-trans,octa-cis-undecaprenyl diphosphate + H(+) [RHEA:23708]
Member: UDP-N-acetylmuramoyl-tripeptide--D-alanyl-D-alanine ligase (EC 6.3.2.10). Genes: murF (MARA_05360, A0A7I7RR72)
  D-alanyl-D-alanine + UDP-N-acetyl-alpha-D-muramoyl-L-alanyl-gamma-D-glutamyl-meso-2,6-diaminopimelate + ATP = UDP-N-acetyl-alpha-D-muramoyl-L-alanyl-gamma-D-glutamyl-meso-2,6-diaminopimeloyl-D-alanyl-D-alanine + ADP + phosphate + H(+) [RHEA:28374]
Member: phospho-N-acetylmuramoyl-pentapeptide-transferase (EC 2.7.8.13). Genes: mraY (MARA_05370, A0A7I7RSX0)
  UDP-N-acetyl-alpha-D-muramoyl-L-alanyl-gamma-D-glutamyl-meso-2,6-diaminopimeloyl-D-alanyl-D-alanine + di-trans,octa-cis-undecaprenyl phosphate = di-trans,octa-cis-undecaprenyl diphospho-N-acetyl-alpha-D-muramoyl-L-alanyl-D-glutamyl-meso-2,6-diaminopimeloyl-D-alanyl-D-alanine + UMP [RHEA:28386]
Member: undecaprenyldiphospho-muramoylpentapeptide beta-N-acetylglucosaminyltransferase (EC 2.4.1.227). Genes: murG (MARA_05390, A0A7I7RSB9)
  di-trans,octa-cis-undecaprenyl diphospho-N-acetyl-alpha-D-muramoyl-L-alanyl-D-glutamyl-meso-2,6-diaminopimeloyl-D-alanyl-D-alanine + UDP-N-acetyl-alpha-D-glucosamine = di-trans,octa-cis-undecaprenyl diphospho-[N-acetyl-alpha-D-glucosaminyl-(1->4)]-N-acetyl-alpha-D-muramoyl-L-alanyl-D-glutamyl-meso-2,6-diaminopimeloyl-D-alanyl-D-alanine + UDP + H(+) [RHEA:31227]
Member: lipid II isoglutaminyl synthase (glutamine-hydrolyzing) (EC 6.3.5.13); glutaminase (EC 3.5.1.2). Genes: gatD (MARA_45610, A0A7I7S324)
  beta-D-GlcNAc-(1->4)-Mur2Ac(oyl-L-Ala-gamma-D-Glu-L-Lys-D-Ala-D-Ala)-di-trans,octa-cis-undecaprenyl diphosphate + L-glutamine + ATP + H2O = beta-D-GlcNAc-(1->4)-Mur2Ac(oyl-L-Ala-D-isoglutaminyl-L-Lys-D-Ala-D-Ala)-di-trans,octa-cis-undecaprenyl diphosphate + L-glutamate + ADP + phosphate + H(+) [RHEA:57928]
  L-glutamine + H2O = L-glutamate + NH4(+) [RHEA:15889]
Member: lipid II isoglutaminyl synthase (glutamine-hydrolyzing) (EC 6.3.5.13). Genes: murT (MARA_45620, A0A7I7S2G6)
  beta-D-GlcNAc-(1->4)-Mur2Ac(oyl-L-Ala-gamma-D-Glu-L-Lys-D-Ala-D-Ala)-di-trans,octa-cis-undecaprenyl diphosphate + L-glutamine + ATP + H2O = beta-D-GlcNAc-(1->4)-Mur2Ac(oyl-L-Ala-D-isoglutaminyl-L-Lys-D-Ala-D-Ala)-di-trans,octa-cis-undecaprenyl diphosphate + L-glutamate + ADP + phosphate + H(+) [RHEA:57928]
  beta-D-GlcNAc-(1->4)-Mur2Ac(oyl-L-Ala-gamma-D-Glu-L-Lys-D-Ala-D-Ala)-di-trans,octa-cis-undecaprenyl diphosphate + ATP = beta-D-GlcNAc-(1->4)-Mur2Ac(oyl-L-Ala-gamma-D-O-P-Glu-L-Lys-D-Ala-D-Ala)-di-trans,octa-cis-undecaprenyl diphosphate + ADP [RHEA:59488]
  beta-D-GlcNAc-(1->4)-Mur2Ac(oyl-L-Ala-gamma-D-O-P-Glu-L-Lys-D-Ala-D-Ala)-di-trans,octa-cis-undecaprenyl diphosphate + NH4(+) = beta-D-GlcNAc-(1->4)-Mur2Ac(oyl-L-Ala-D-isoglutaminyl-L-Lys-D-Ala-D-Ala)-di-trans,octa-cis-undecaprenyl diphosphate + phosphate + H(+) [RHEA:57932]
Member: UDP-N-acetyl-alpha-D-muramoyl-L-alanyl-L-glutamate epimerase (EC 5.1.1.23). Genes: murL (MARA_13730, A0A7I7RVV6)
  UDP-N-acetyl-alpha-D-muramoyl-L-alanyl-L-glutamate + ATP + H2O = UDP-N-acetyl-alpha-D-muramoyl-L-alanyl-D-glutamate + AMP + diphosphate + H(+) [RHEA:58812]
Other members. Genes: MARA_08890 (A0A7I7RTB7), MARA_31480 (A0A7I7RZQ0), MARA_36560 (A0A7I7RZW9), MARA_42620 (A0A7I7S1J9), murE_2 (MARA_39140, A0A7I7S2D2), MARA_58760 (A0A7I7S6H1), MARA_61720 (A0A7I7S749), MARA_61560 (A0A7I7S794), ldtB (MARA_61760, A0A7I7S7B4)
